Organism: Nonomuraea jiangxiensis. Proteins placed by automatic annotation (unreviewed entries).

Sub-pathway: (R)-pantoate from 3-methyl-2-oxobutanoate
Step 1 of 2: 3-methyl-2-oxobutanoate hydroxymethyltransferase (EC 2.1.2.11). Genes: panB (SAMN05421869_10961, A0A1G8RG79)
  (6R)-5,10-methylene-5,6,7,8-tetrahydrofolate + 3-methyl-2-oxobutanoate + H2O = 2-dehydropantoate + (6S)-5,6,7,8-tetrahydrofolate [RHEA:11824]
Step 2 of 2: 2-dehydropantoate 2-reductase (EC 1.1.1.169). Genes: SAMN05421869_114246 (A0A1G9A2V5)
  (R)-pantoate + NADP(+) = 2-dehydropantoate + NADPH + H(+) [RHEA:16233]

Sub-pathway: (R)-pantothenate from (R)-pantoate and beta-alanine
Step 1 of 1: pantoate--beta-alanine ligase (AMP-forming) (EC 6.3.2.1). Genes: panC (SAMN05421869_11317, A0A1G8XMB1)
  (R)-pantoate + beta-alanine + ATP = (R)-pantothenate + AMP + diphosphate + H(+) [RHEA:10912]

Pathway: (R)-pantothenate biosynthesis (cofactor biosynthesis) in Nonomuraea jiangxiensis.
